# Cellular respiration > oxidative phosphorylation > NADH dehydrogenase complex > non-core modules > carbonic anhydrase component (gamma-CA)

Organism: Oropetium thomaeum
Source: MapMan bin assignment (PLAZA 5.0)

Genes assigned to this bin (2):
- Ot_Chr3_g17989
- Ot_Chr7_g10380

Identifier: 2.4.1.4.10
Parent bin: Cellular respiration > oxidative phosphorylation > NADH dehydrogenase complex > non-core modules
